Pathway: Glycolysis / Gluconeogenesis - Methylophaga pinxianii
KEGG pathway mpin00010
Organism: Methylophaga pinxianii (Prokaryotes > Bacteria > other Gammaproteobacteria > Methylophaga)
Projected from a reference pathway through KEGG orthologs, so not all of it need apply to this organism.
Class: Metabolism > Carbohydrate metabolism

## Glycolysis, core module involving three-carbon compounds (module M00002, complete in this genome)
Step 1: Glycerone phosphate <=> D-Glyceraldehyde 3-phosphate. D-Glyceraldehyde 3-phosphate <=> Glycerone phosphate (R01015, EC 5.3.1.1). Catalysed by triosephosphate isomerase (TIM): tpiA (LGT42_005540).
Step 2: D-Glyceraldehyde 3-phosphate <=> 3-Phospho-D-glyceroyl phosphate. D-Glyceraldehyde 3-phosphate + Orthophosphate + NAD+ <=> 3-Phospho-D-glyceroyl phosphate + NADH + H+ (R01061, EC 1.2.1.12). Catalysed by glyceraldehyde 3-phosphate dehydrogenase (phosphorylating): gap (LGT42_000315).
Step 3: 3-Phospho-D-glyceroyl phosphate <=> 3-Phospho-D-glycerate. ATP + 3-Phospho-D-glycerate <=> ADP + 3-Phospho-D-glyceroyl phosphate (R01512, EC 2.7.2.3). Catalysed by phosphoglycerate kinase: LGT42_000310.
Step 4: 3-Phospho-D-glycerate <=> 2-Phospho-D-glycerate. 2-Phospho-D-glycerate <=> 3-Phospho-D-glycerate (R01518, EC 5.4.2.12). Catalysed by 2,3-bisphosphoglycerate-independent phosphoglycerate mutase: gpmI (LGT42_001270).
Step 5: 2-Phospho-D-glycerate <=> Phosphoenolpyruvate. 2-Phospho-D-glycerate <=> Phosphoenolpyruvate + H2O (R00658, EC 4.2.1.11). Catalysed by enolase 1/2/3: eno (LGT42_010515).
Step 6: Phosphoenolpyruvate => Pyruvate. ATP + Pyruvate <=> ADP + Phosphoenolpyruvate (R00200, EC 2.7.1.40). Catalysed by pyruvate kinase: pyk (LGT42_000305).

## Pyruvate oxidation, pyruvate => acetyl-CoA (module M00307, complete in this genome)
Step 1: Pyruvate + Thiamin diphosphate => 2-(alpha-Hydroxyethyl)thiamine diphosphate. Pyruvate + Thiamin diphosphate <=> 2-(alpha-Hydroxyethyl)thiamine diphosphate + CO2 (R00014, EC 1.2.4.1). Catalysed by pyruvate dehydrogenase E1 component: aceE (LGT42_008240).
Step 2: 2-(alpha-Hydroxyethyl)thiamine diphosphate + Enzyme N6-(lipoyl)lysine <=> [Dihydrolipoyllysine-residue acetyltransferase] S-acetyldihydrolipoyllysine + Thiamin diphosphate (R03270, EC 1.2.4.1). Catalysed by pyruvate dehydrogenase E1 component: aceE.
Step 3: [Dihydrolipoyllysine-residue acetyltransferase] S-acetyldihydrolipoyllysine <=> Acetyl-CoA + Enzyme N6-(dihydrolipoyl)lysine. Acetyl-CoA + Enzyme N6-(dihydrolipoyl)lysine <=> CoA + [Dihydrolipoyllysine-residue acetyltransferase] S-acetyldihydrolipoyllysine (R02569, EC 2.3.1.12). Catalysed by pyruvate dehydrogenase E2 component (dihydrolipoyllysine-residue acetyltransferase): aceF (LGT42_008245).
Alternative to steps 1-3: Pyruvate => Acetyl-CoA. Pyruvate + CoA + NAD+ <=> Acetyl-CoA + CO2 + NADH + H+ (R00209, EC 1.2.1.104). Catalysed by pyruvate dehydrogenase E1 component: aceE; dihydrolipoyl dehydrogenase: lpdA (LGT42_008250); pyruvate dehydrogenase E2 component (dihydrolipoyllysine-residue acetyltransferase): aceF.
Step 4: Enzyme N6-(dihydrolipoyl)lysine <=> Enzyme N6-(lipoyl)lysine. Enzyme N6-(dihydrolipoyl)lysine + NAD+ <=> Enzyme N6-(lipoyl)lysine + NADH + H+ (R07618, EC 1.8.1.4). Catalysed by dihydrolipoyl dehydrogenase: lpdA.

## Glycolysis (Embden-Meyerhof pathway), glucose => pyruvate (module M00001, partly present)
Step 1: alpha-D-Glucose => alpha-D-Glucose 6-phosphate. ATP + alpha-D-Glucose <=> ADP + alpha-D-Glucose 6-phosphate (R01786, EC 2.7.1.2). Catalysed by glucokinase: glk (LGT42_005200).
Step 2: alpha-D-Glucose 6-phosphate <=> D-Fructose 6-phosphate (R13199, EC 5.3.1.9). Catalysed by glucose-6-phosphate isomerase: pgi (LGT42_006870).
Step 3: D-Fructose 6-phosphate => D-Fructose 1,6-bisphosphate. Reaction R00756 or R05805. No gene is listed for this step.
Step 4: D-Fructose 1,6-bisphosphate <=> Glycerone phosphate + D-Glyceraldehyde 3-phosphate (R01068, EC 4.1.2.13). Catalysed by fructose-bisphosphate aldolase, class II: fba (LGT42_000300).
Step 5: Glycerone phosphate <=> D-Glyceraldehyde 3-phosphate. Reaction R01015 (tpiA), as in step 1 of module M00002.
Step 6: D-Glyceraldehyde 3-phosphate <=> 3-Phospho-D-glyceroyl phosphate. Reaction R01061 (gap), as in step 2 of module M00002.
Step 7: 3-Phospho-D-glyceroyl phosphate <=> 3-Phospho-D-glycerate. Reaction R01512 (LGT42_000310), as in step 3 of module M00002.
Step 8: 3-Phospho-D-glycerate <=> 2-Phospho-D-glycerate. Reaction R01518 (gpmI), as in step 4 of module M00002.
Step 9: 2-Phospho-D-glycerate <=> Phosphoenolpyruvate. Reaction R00658 (eno), as in step 5 of module M00002.
Step 10: Phosphoenolpyruvate => Pyruvate. Reaction R00200 (pyk), as in step 6 of module M00002.

## Further reactions
D-Fructose 1,6-bisphosphate => D-Fructose 6-phosphate. D-Fructose 1,6-bisphosphate + H2O <=> D-Fructose 6-phosphate + Orthophosphate (R00762, EC 3.1.3.11). Catalysed by fructose-1,6-bisphosphatase I: LGT42_001505.
beta-D-Glucose => beta-D-Glucose 6-phosphate. ATP + beta-D-Glucose <=> ADP + beta-D-Glucose 6-phosphate (R01600, EC 2.7.1.2). Catalysed by glucokinase: glk.
alpha-D-Glucose 6-phosphate <=> beta-D-Glucose 6-phosphate (R02739, EC 5.1.3.15, 5.3.1.9). Catalysed by glucose-6-phosphate 1-epimerase: LGT42_008325; glucose-6-phosphate isomerase: pgi.
alpha-D-Glucose 6-phosphate <=> beta-D-Fructose 6-phosphate (R02740, EC 5.3.1.9). Catalysed by glucose-6-phosphate isomerase: pgi.
Pyruvate <=> Phosphoenolpyruvate. ATP + Pyruvate + H2O <=> AMP + Phosphoenolpyruvate + Orthophosphate (R00199, EC 2.7.9.2). Catalysed by pyruvate, water dikinase: ppsA (LGT42_011535).
Acetate => Acetyl-CoA. ATP + Acetate + CoA <=> AMP + Diphosphate + Acetyl-CoA (R00235, EC 6.2.1.1). Catalysed by acetyl-CoA synthetase: acs (LGT42_009095).
Acetaldehyde <=> Acetate. Acetaldehyde + NAD+ + H2O <=> Acetate + NADH + H+ (R00710, EC 1.2.1.3). Catalysed by alcohol / (R,R)-butanediol / aldehyde dehydrogenase: LGT42_000655.
Acetaldehyde <=> Acetate. Acetaldehyde + NADP+ + H2O <=> Acetate + NADPH + H+ (R00711, EC 1.2.1.-). Catalysed by aldehyde dehydrogenase: LGT42_009090.
Ethanol <=> Acetaldehyde. Ethanol + NADP+ <=> Acetaldehyde + NADPH + H+ (R00746, EC 1.1.1.2). Catalysed by alcohol/geraniol dehydrogenase (NADP+): LGT42_010985; alcohol dehydrogenase (NADP+): LGT42_008760.
Ethanol <=> Acetaldehyde. Ethanol + NAD+ <=> Acetaldehyde + NADH + H+ (R00754, EC 1.1.1.1). Catalysed by alcohol / (R,R)-butanediol / aldehyde dehydrogenase: LGT42_000655.
D-Glucose 1-phosphate <=> alpha-D-Glucose 6-phosphate (R00959, EC 5.4.2.2). Catalysed by phosphoglucomutase: LGT42_008475; phosphomannomutase / phosphoglucomutase: LGT42_014145.
Ethanol <=> Acetaldehyde. Ethanol + 2 Ferricytochrome cL <=> Acetaldehyde + 2 Ferrocytochrome cL + 2 H+ (R09127, EC 1.1.2.7). Catalysed by methanol dehydrogenase (cytochrome c) subunit 1: LGT42_000430; methanol dehydrogenase (cytochrome c) subunit 2: LGT42_000445.

## Modules complete in this genome
Glycolysis, core module involving three-carbon compounds (M00002)
Pyruvate oxidation, pyruvate => acetyl-CoA (M00307)
